Organism: Polymorphum gilvum SL003B-26A1. Proteins placed by automatic annotation (unreviewed entries).

Sub-pathway: glycolate from 2-phosphoglycolate
Step 1 of 1: phosphoglycolate phosphatase (EC 3.1.3.18). Genes: gph (SL003B_0984, F2IXT2), gph (SL003B_2759, F2J5C3)
  2-phosphoglycolate + H2O = glycolate + phosphate [RHEA:14369]

Pathway: glycolate biosynthesis (organic acid metabolism) in Polymorphum gilvum SL003B-26A1.
